Pathway: Lipoic acid metabolism - Acinetobacter schindleri
KEGG pathway asj00785
Organism: Acinetobacter schindleri (Prokaryotes > Bacteria > other Gammaproteobacteria > Acinetobacter)
The steps and any description are KEGG's general ones. This genome's genes are matched to them by orthology.
Only part of this genome's gene assignments is listed here.
Class: Metabolism > Metabolism of cofactors and vitamins

Pyruvate oxidation, pyruvate => acetyl-CoA (module M00307, complete in this genome):
1. Pyruvate + Thiamin diphosphate => 2-(alpha-Hydroxyethyl)thiamine diphosphate. Pyruvate + Thiamin diphosphate <=> 2-(alpha-Hydroxyethyl)thiamine diphosphate + CO2 (R00014, EC 1.2.4.1). Catalysed by pyruvate dehydrogenase E1 component: aceE (AsACE_CH00139).
2. 2-(alpha-Hydroxyethyl)thiamine diphosphate + Enzyme N6-(lipoyl)lysine <=> [Dihydrolipoyllysine-residue acetyltransferase] S-acetyldihydrolipoyllysine + Thiamin diphosphate (R03270, EC 1.2.4.1). Catalysed by pyruvate dehydrogenase E1 component: aceE.
3. [Dihydrolipoyllysine-residue acetyltransferase] S-acetyldihydrolipoyllysine => Acetyl-CoA + Enzyme N6-(dihydrolipoyl)lysine. Acetyl-CoA + Enzyme N6-(dihydrolipoyl)lysine <=> CoA + [Dihydrolipoyllysine-residue acetyltransferase] S-acetyldihydrolipoyllysine (R02569, EC 2.3.1.12). Catalysed by pyruvate dehydrogenase E2 component (dihydrolipoyllysine-residue acetyltransferase): aceF (AsACE_CH00140), AsACE_p100040.
- Alternative to steps 1-3: Pyruvate => Acetyl-CoA. Pyruvate + CoA + NAD+ <=> Acetyl-CoA + CO2 + NADH + H+ (R00209, EC 1.2.1.104). Catalysed by pyruvate dehydrogenase E1 component: aceE; dihydrolipoyl dehydrogenase: AsACE_CH00822; pyruvate dehydrogenase E2 component (dihydrolipoyllysine-residue acetyltransferase): aceF, AsACE_p100040.
4. Enzyme N6-(dihydrolipoyl)lysine <=> Enzyme N6-(lipoyl)lysine. Enzyme N6-(dihydrolipoyl)lysine + NAD+ <=> Enzyme N6-(lipoyl)lysine + NADH + H+ (R07618, EC 1.8.1.4). Catalysed by dihydrolipoyl dehydrogenase: AsACE_CH00822.

Lipoic acid biosynthesis, plants and bacteria, octanoyl-ACP => dihydrolipoyl-E2/H (module M00881, complete in this genome):
1. Octanoyl-[acp] => [Lipoyl-carrier protein E2]-N6-octanoyl-L-lysine. Octanoyl-[acp] + Lipoyl-carrier protein E2 <=> [Lipoyl-carrier protein E2]-N6-octanoyl-L-lysine + Acyl-carrier protein (R12427, EC 2.3.1.181). Catalysed by lipoyl(octanoyl) transferase: lipB (AsACE_CH02081).
2. [Lipoyl-carrier protein E2]-N6-octanoyl-L-lysine => Enzyme N6-(dihydrolipoyl)lysine. [Lipoyl-carrier protein E2]-N6-octanoyl-L-lysine + [Fe-S] cluster scaffold protein carrying a [4Fe-4S]2+ cluster + 2 S-Adenosyl-L-methionine + 2 Reduced [2Fe-2S] ferredoxin + 8 H+ <=> Enzyme N6-(dihydrolipoyl)lysine + [Fe-S] cluster scaffold protein + 2 Hydrogen sulfide + 4 Fe2+ + 2 L-Methionine + 2 5'-Deoxyadenosine + 2 Oxidized [2Fe-2S] ferredoxin (R12423, EC 2.8.1.8). Catalysed by lipoyl synthase: lipA-1 (AsACE_CH00974), lipA-2 (AsACE_p100037).
3. From the substrate of step 1: Octanoyl-[acp] => [Glycine cleavage system H]-N6-octanoyl-L-lysine. Octanoyl-[acp] + Glycine cleavage system H <=> [Glycine cleavage system H]-N6-octanoyl-L-lysine + Acyl-carrier protein (R12428, EC 2.3.1.181). Catalysed by lipoyl(octanoyl) transferase: lipB.
4. [Glycine cleavage system H]-N6-octanoyl-L-lysine => Dihydrolipoylprotein. [Glycine cleavage system H]-N6-octanoyl-L-lysine + [Fe-S] cluster scaffold protein carrying a [4Fe-4S]2+ cluster + 2 S-Adenosyl-L-methionine + 2 Reduced [2Fe-2S] ferredoxin + 8 H+ <=> Dihydrolipoylprotein + [Fe-S] cluster scaffold protein + 2 Hydrogen sulfide + 4 Fe2+ + 2 L-Methionine + 2 5'-Deoxyadenosine + 2 Oxidized [2Fe-2S] ferredoxin (R12424, EC 2.8.1.8). Catalysed by lipoyl synthase: lipA-1, lipA-2.

Further reactions:
- Dihydrolipoylprotein <=> Lipoylprotein. Dihydrolipoylprotein + NAD+ <=> Lipoylprotein + NADH + H+ (R03815, EC 1.8.1.4). Catalysed by dihydrolipoyl dehydrogenase: AsACE_CH00822.
- 2-Oxoglutarate + Thiamin diphosphate => 3-Carboxy-1-hydroxypropyl-ThPP. 2-Oxoglutarate + Thiamin diphosphate <=> 3-Carboxy-1-hydroxypropyl-ThPP + CO2 (R00621, EC 1.2.4.2). Catalysed by 2-oxoglutarate dehydrogenase E1 component: sucA (AsACE_CH00820).
- 3-Carboxy-1-hydroxypropyl-ThPP + Enzyme N6-(lipoyl)lysine <=> [Dihydrolipoyllysine-residue succinyltransferase] S-succinyldihydrolipoyllysine + Thiamin diphosphate (R03316, EC 1.2.4.2). Catalysed by 2-oxoglutarate dehydrogenase E1 component: sucA.
- [Dihydrolipoyllysine-residue succinyltransferase] S-glutaryldihydrolipoyllysine => Enzyme N6-(dihydrolipoyl)lysine + Glutaryl-CoA. Glutaryl-CoA + Enzyme N6-(dihydrolipoyl)lysine <=> CoA + [Dihydrolipoyllysine-residue succinyltransferase] S-glutaryldihydrolipoyllysine (R02571, EC 2.3.1.61). Catalysed by 2-oxoglutarate dehydrogenase E2 component (dihydrolipoamide succinyltransferase): sucB (AsACE_CH00821).
- [Dihydrolipoyllysine-residue succinyltransferase] S-succinyldihydrolipoyllysine => Succinyl-CoA + Enzyme N6-(dihydrolipoyl)lysine. Succinyl-CoA + Enzyme N6-(dihydrolipoyl)lysine <=> CoA + [Dihydrolipoyllysine-residue succinyltransferase] S-succinyldihydrolipoyllysine (R02570, EC 2.3.1.61). Catalysed by 2-oxoglutarate dehydrogenase E2 component (dihydrolipoamide succinyltransferase): sucB.

Other genes on the map:
- gcvH (AsACE_CH01509): glycine cleavage system H protein [K02437]

Modules complete in this genome:
- Pyruvate oxidation, pyruvate => acetyl-CoA (M00307)
- Lipoic acid biosynthesis, plants and bacteria, octanoyl-ACP => dihydrolipoyl-E2/H (M00881)
